# DNA damage response > nucleotide excision repair (NER) > multi-functional TFIIh complex > CAK kinase module

Organism: Marchantia polymorpha
Source: MapMan bin assignment (MapMan store resource 538)

DNA damage response > nucleotide excision repair (NER) > multi-functional TFIIh complex > CAK kinase module > scaffolding subunit TFB3 (1):
mapoly0025s0086

DNA damage response > nucleotide excision repair (NER) > multi-functional TFIIh complex > CAK kinase module > catalytic kinase subunit CDKD (1):
- mapoly0063s0076

DNA damage response > nucleotide excision repair (NER) > multi-functional TFIIh complex > CAK kinase module > regulatory subunit CYCH (2):
- mapoly0001s0195
- mapoly0138s0006

Identifier: 14.6.3.1
Parent bin: DNA damage response > nucleotide excision repair (NER) > multi-functional TFIIh complex
Child terms with annotated genes: DNA damage response > nucleotide excision repair (NER) > multi-functional TFIIh complex > CAK kinase module > scaffolding subunit TFB3 (1); DNA damage response > nucleotide excision repair (NER) > multi-functional TFIIh complex > CAK kinase module > catalytic kinase subunit CDKD (1); DNA damage response > nucleotide excision repair (NER) > multi-functional TFIIh complex > CAK kinase module > regulatory subunit CYCH (2)
